AGORA2 Paracoccus yeei ATCC BAA 599: Valine, leucine, and isoleucine metabolism
Organism: Paracoccus yeei ATCC BAA 599
36 reactions and 39 genes.
Reactions are grouped by the subsystem they have in other AGORA2 strains.

1. (R)-2,3-Dihydroxy-3-methylpentanoate:NADP+ oxidoreductase (23DHMPO), EC 1.1.1.86
   (R)-2,3-Dihydroxy-3-methylpentanoate + NADP+ <-> (R)-3-Hydroxy-3-methyl-2-oxopentanoate + H+ + NADPH  (cytoplasm)
   Genes: g.242186.CDS.1783 or g.242186.CDS.1783

2. (S)-2-Aceto-2-hydroxybutanoate isomerase (2AHBUTI), EC 1.1.1.86, 5.4.99.3
   (S)-2-Aceto-2-hydroxybutanoate <-> (R)-3-Hydroxy-3-methyl-2-oxopentanoate  (cytoplasm)
   Genes: g.242186.CDS.1783 or g.242186.CDS.1783

3. 3-hydroxyisobutyryl-CoA hydrolase (3HBCOAHL), EC 3.1.2.4
   (S)-3-Hydroxyisobutyryl-CoA + H2O -> 3-hydroxy-2-methylpropanoate + CoA + H+  (cytoplasm)
   Genes: g.242186.CDS.691 or g.242186.CDS.691

4. 3 hydroxyisobutyrate dehydrogenase (HIBD), EC 1.1.1.31
   3-hydroxy-2-methylpropanoate + NAD+ -> 2-methyl-3-oxopropanoate + H+ + NADH  (cytoplasm)
   Genes: g.242186.CDS.823 or g.242186.CDS.1867 or g.242186.CDS.418 or g.242186.CDS.3673 or g.242186.CDS.1009 or g.242186.CDS.823

5. methylmalonate-semialdehyde dehydrogenase (MMSAD1), EC 1.2.1.27
   2-methyl-3-oxopropanoate + CoA + NAD+ -> CO2 + NADH + Propanoyl-CoA  (cytoplasm)
   Genes: g.242186.CDS.436

6. 3-methylbutanoyl-CoA:enzyme N6-(dihydrolipoyl)lysine (3MEBCOADH), EC 2.3.1.168
   dihydrolipoamide + Isovaleryl-CoA <-> S-(2-Methylbutanoyl)-dihydrolipoamide + CoA  (cytoplasm)
   Genes: g.242186.CDS.225

7. (S)-2-methylbutanoyl-CoA:enzyme N6-(dihydrolipoyl)lysine S-(2-methylbutanoyl)transferase (2MEBCOADH), EC 2.3.1.168
   2-methylbutanoyl-CoA(4-) + dihydrolipoamide <-> S-(2-Methylbutanoyl)-dihydrolipoamide + CoA  (cytoplasm)
   Genes: g.242186.CDS.225

8. 3-Methylbutanoyl-CoA:(acceptor) 2,3-oxidoreductase (ACOAD8), EC 1.3.8.4
   FAD + Isovaleryl-CoA <-> 3-methylbut-2-enoyl-CoA(4-) + FADH2  (cytoplasm)
   Genes: g.242186.CDS.1631

9. Methylcrotonyl-CoA carboxylase (MCCCr), EC 6.4.1.4
   3-methylbut-2-enoyl-CoA(4-) + ATP + Bicarbonate <-> trans-3-methylglutaconyl-CoA(5-) + ADP + H+ + phosphate  (cytoplasm)
   Genes: g.242186.CDS.1059 or (unknown gene and g.242186.CDS.1483)

10. (S)-3-Hydroxy-3-methylglutaryl-CoA hydro-lyase (MGCOAH), EC 4.2.1.18
   Hydroxymethylglutaryl-CoA <-> trans-3-methylglutaconyl-CoA(5-) + H2O  (cytoplasm)
   Genes: g.242186.CDS.1299 or g.242186.CDS.1299

11. acyl-CoA dehydrogenase (Isobutiryl-CoA) (ACOADH2), EC 1.3.8.1
   2 isobutyryl-CoA(4-) + O2 -> 2 2-Methylprop-2-enoyl-CoA + 2 H2O  (cytoplasm)
   Genes: g.242186.CDS.3577 or g.242186.CDS.1623

12. dihydroxy-acid dehydratase (2,3-dihydroxy-3-methylbutanoate) (DHAD1), EC 4.2.1.9
   (R)-2,3-Dihydroxy-3-methylbutanoate -> 3-methyl-2-oxobutanoate + H2O  (cytoplasm)
   Genes: g.242186.CDS.1245

13. 3-methyl-2-oxobutanoate synthase (3MOBS), EC 2.3.3.13, 4.1.3.12
   3-Carboxy-3-hydroxy-4-methylpentanoate + CoA + H+ <-> 3-methyl-2-oxobutanoate + Acetyl-CoA + H2O  (cytoplasm)
   Genes: g.242186.CDS.666

14. Valine Transaminase (VALTA), EC 2.6.1.42, 2.6.1.6
   2-Oxoglutarate + L-valine <-> 3-methyl-2-oxobutanoate + L-glutamate  (cytoplasm)
   Genes: g.242186.CDS.2326

15. Valine-pyruvate aminotransferase, reversible (VPAMTr), EC 2.6.1.66
   Pyruvate + L-valine <-> 3-methyl-2-oxobutanoate + L-alanine  (cytoplasm)
   Genes: g.242186.CDS.53

16. Isoleucine Transaminase (ILETA), EC 2.6.1.42
   2-Oxoglutarate + L-isoleucine <-> 3-methyl-2-oxopentanoate + L-glutamate  (cytoplasm)
   Genes: g.242186.CDS.2326

17. 2-oxoisovalerate dehydrogenase (acylating; 3-methyl-2-oxopentanoate) (OIVD3), EC 1.2.1.25
   3-methyl-2-oxopentanoate + CoA + NAD+ -> 2-methylbutanoyl-CoA(4-) + CO2 + NADH  (cytoplasm)

18. (S)-2-methylbutanoyl-CoA:oxygen 2,3-oxidoreductase (ACOAD20), EC 1.3.8.1
   2 2-methylbutanoyl-CoA(4-) + O2 -> 2 2-methylcrotonoyl-CoA(4-) + 2 H2O  (cytoplasm)
   Genes: g.242186.CDS.3291 or g.242186.CDS.3577 or g.242186.CDS.1623

19. Leucine Transaminase (LEUTA), EC 2.6.1.42, 2.6.1.6, 2.6.1.67
   2-Oxoglutarate + L-leucine <-> 4-methyl-2-oxopentanoate + L-glutamate  (cytoplasm)
   Genes: g.242186.CDS.2326

20. Dihydroxy-acid dehydratase (2,3-dihydroxy-3-methylpentanoate) (DHAD2), EC 4.2.1.9
   (R)-2,3-Dihydroxy-3-methylpentanoate -> 3-methyl-2-oxopentanoate + H2O  (cytoplasm)
   Genes: g.242186.CDS.1245

21. 2-methylpropanoyl-coa[c]:enzyme N6-(dihydrolipoyl)lysine (DHLCOALT), EC 2.3.1.168
   dihydrolipoamide + isobutyryl-CoA(4-) <-> S-(2-Methylpropanoyl)-dihydrolipoamide + CoA  (cytoplasm)
   Genes: g.242186.CDS.225

22. 3-isopropylmalate dehydrogenase (EC 1.1.1.85) (IPMDr)
   3-Carboxy-2-hydroxy-4-methylpentanoate + NAD+ <-> 3-Carboxy-4-methyl-2-oxopentanoate + H+ + NADH  (cytoplasm)
   Genes: g.242186.CDS.3013 or g.242186.CDS.1358 or g.242186.CDS.3127 or g.242186.CDS.3127 or g.242186.CDS.1358 or g.242186.CDS.3013

23. 2-Oxo-4-methyl-3-carboxypentanoate decarboxylation (OMCDC), EC 1.1.1.85
   3-Carboxy-4-methyl-2-oxopentanoate + H+ -> 4-methyl-2-oxopentanoate + CO2  (cytoplasm)
   Genes: g.242186.CDS.3013 or g.242186.CDS.3127 or g.242186.CDS.1358

24. 3-isopropylmalate dehydratase (IPPMIa), EC 4.2.1.33
   3-Carboxy-2-hydroxy-4-methylpentanoate <-> 2-Isopropylmaleate + H2O  (cytoplasm)
   Genes: g.242186.CDS.2414 or g.242186.CDS.2443 or (g.242186.CDS.2443 and g.242186.CDS.2414)

25. 2-isopropylmalate hydratase (IPPMIb), EC 4.2.1.33
   2-Isopropylmaleate + H2O <-> 3-Carboxy-3-hydroxy-4-methylpentanoate  (cytoplasm)
   Genes: g.242186.CDS.2414 or g.242186.CDS.2443 or (g.242186.CDS.2443 and g.242186.CDS.2414)

26. ketol-acid reductoisomerase (2,3-dihydroxy-3-methylbutanoate) (KARA1), EC 1.1.1.86
   (R)-2,3-Dihydroxy-3-methylbutanoate + NADP+ <-> (S)-2-Acetolactate + H+ + NADPH  (cytoplasm)
   Genes: g.242186.CDS.1783 or g.242186.CDS.1783

27. 2-Acetolactate pyruvate-lyase (carboxylating) (ACLS_b), EC 2.2.1.6
   (S)-2-Acetolactate + Thiamine diphosphate <-> Hydroxy ethyl Thiamin diphosphate + Pyruvate  (cytoplasm)
   Genes: ((g.242186.CDS.2802 or g.242186.CDS.3362 or g.242186.CDS.3507) and g.242186.CDS.2790) or g.242186.CDS.1701

28. (S)-2-Aceto-2-hydroxybutanoate pyruvate-lyase (carboxylating) (ACHBPL), EC 2.2.1.6
   2-Oxobutanoate + Hydroxy ethyl Thiamin diphosphate <-> (S)-2-Aceto-2-hydroxybutanoate + Thiamine diphosphate  (cytoplasm)
   Genes: ((g.242186.CDS.3507 or g.242186.CDS.3362 or g.242186.CDS.2802) and g.242186.CDS.2790) or g.242186.CDS.1701

29. pyruvatethiamin diphosphate acetaldehydetransferase (ACLS_a), EC 2.2.1.6
   H+ + Pyruvate + Thiamine diphosphate -> CO2 + Hydroxy ethyl Thiamin diphosphate  (cytoplasm)
   Genes: ((g.242186.CDS.3362 or g.242186.CDS.3507 or g.242186.CDS.2802) and g.242186.CDS.2790) or g.242186.CDS.2985 or (g.242186.CDS.3715 and g.242186.CDS.3047) or g.242186.CDS.1701

30. Lipoamide synthase (LPAMS), EC 1.2.4.1
   S-Acetyldihydrolipoamide + Thiamine diphosphate -> Hydroxy ethyl Thiamin diphosphate + lipoamide  (cytoplasm)
   Genes: g.242186.CDS.2985 or (g.242186.CDS.3715 and g.242186.CDS.3047)

31. acetolactate synthase (ACLS), EC 2.2.1.6
   H+ + 2 Pyruvate -> (S)-2-Acetolactate + CO2  (cytoplasm)
   Genes: g.242186.CDS.1701

32. (S)-2-Acetolactate isomerase (ALACI), EC 5.4.99.3, 1.1.1.86
   (S)-2-Acetolactate <-> 2-Oxo-3-hydroxyisovalerate  (cytoplasm)
   Genes: g.242186.CDS.1783

33. ketol-acid reductoisomerase (2,3-dihydroxy-3-methylbutanoate) (KARA3), EC 1.1.1.86
   (R)-2,3-Dihydroxy-3-methylbutanoate + NADP+ <-> 2-Oxo-3-hydroxyisovalerate + H+ + NADPH  (cytoplasm)
   Genes: g.242186.CDS.1783 or g.242186.CDS.1783

34. 2-Methylacetyl-CoA thiolase (MACCOAT), EC 2.3.1.16
   2-methylacetoacetyl-CoA(4-) + CoA -> Acetyl-CoA + Propanoyl-CoA  (cytoplasm)
   Genes: g.242186.CDS.223 or g.242186.CDS.2666 or g.242186.CDS.1228 or g.242186.CDS.2226

35. methylmalonate-semialdehyde dehydrogenase (malonic semialdehyde) (MMSAD3), EC 1.2.1.27
   CoA + 3-oxopropanoate + NAD+ -> Acetyl-CoA + CO2 + NADH  (cytoplasm)
   Genes: g.242186.CDS.436

36. 3-oxoacid CoA-transferase (Succinyl-CoA: acetoacetate) (OCOAT1), EC 2.8.3.5
   Acetoacetate + Succinyl-CoA -> Acetoacetyl-CoA + Succinate  (cytoplasm)
   Genes: g.242186.CDS.2161 or g.242186.CDS.2287

Genes: g.242186.CDS.1783, g.242186.CDS.225, g.242186.CDS.691, g.242186.CDS.666, g.242186.CDS.3507, g.242186.CDS.3362, g.242186.CDS.2802, g.242186.CDS.2790, g.242186.CDS.1701, g.242186.CDS.2985, g.242186.CDS.3715, g.242186.CDS.3047, g.242186.CDS.3291, g.242186.CDS.3577, g.242186.CDS.1623, g.242186.CDS.1631, g.242186.CDS.1245, g.242186.CDS.823, g.242186.CDS.1867, g.242186.CDS.418, g.242186.CDS.3673, g.242186.CDS.1009, g.242186.CDS.2326, g.242186.CDS.3013, g.242186.CDS.1358, g.242186.CDS.3127, g.242186.CDS.2414, g.242186.CDS.2443, g.242186.CDS.223, g.242186.CDS.2666, g.242186.CDS.1228, g.242186.CDS.2226, g.242186.CDS.1059, g.242186.CDS.1483, g.242186.CDS.1299, g.242186.CDS.436, g.242186.CDS.2161, g.242186.CDS.2287, g.242186.CDS.53